Phosphatidylinositol phosphate biosynthesis in Gordonia hirsuta DSM 44140 = NBRC 16056

Class: Phospholipid metabolism. Proteins placed by automatic annotation (unreviewed entries).

Member. Genes: GOHSU_18_01270 (L7LBD2)
  1,2-di-(9Z-octadecenoyl)-sn-glycero-3-cytidine-5'-diphosphate + 1D-myo-inositol 3-phosphate = 1,2-di-(9Z-octadecenoyl)-sn-glycero-3-phospho-(1D-myo-inositol-3-phosphate) + CMP + H(+) [RHEA:61216]
  a CDP-1,2-diacyl-sn-glycerol + 1D-myo-inositol 3-phosphate = a 1,2-diacyl-sn-glycero-3-phospho-(1D-myo-inositol-3-phosphate) + CMP + H(+) [RHEA:60504]
